EMBL GEMs Caenibacillus caldisaponilyticus B157: Central Metabolism
Organism: Caenibacillus caldisaponilyticus B157
3 reactions and 4 genes.
The model file names no subsystems; reactions are grouped by the subsystem or pathway that their identifiers have in BiGG, VMH, KEGG or MetaCyc, so a group may be only a fragment of its pathway.

- H+ + NADPH + Succinic semialdehyde <-> Gamma-hydroxybutyrate + NADP+ in the cytosol. Gamma-hydroxybutyrate dehydrogenase (NADPH) (EC 1.1.1.-, 1.1.1.), encoded by WP_077614103.1.
- Butanoyl-CoA <-> Isobutyryl-CoA in the cytosol. Isobutyryl-CoA mutase (EC 5.4.99.13), encoded by WP_077616670.1 and WP_077616671.1.
- Myo-Inositol + NAD+ -> H+ + NADH + 2-Inosose in the cytosol. Inositol 2-dehydrogenase (EC 1.1.1.18), encoded by WP_077615976.1.

Genes: WP_077614103.1, WP_077616670.1, WP_077616671.1, WP_077615976.1